Homocysteine biosynthesis

Organism: Vigna unguiculata
Source: Plant Reactome R-VUN-1119450; GO: obsolete homocysteine biosynthetic process (GO:0071268)

Inferred computationally, by protein orthology, from the curated rice pathway; names of forms and residue numbers follow that pathway's proteins.

Parent pathway: Amino acid biosynthesis

Steps:

Reaction 1: Homoserine O-acetyltransferase
homoserine + Ac-CoA → O-acetyl-L-homoserine + CoA-SH
Location: cytosol
Catalyst: Homologues of hydrolase (LOC_OS02G47780.1), homoserine O-acetyltransferase activity (EC 2.3.1.31)
Where:
  homoserine = L-homoserine
  Ac-CoA = acetyl-CoA(4-)
  CoA-SH = coenzyme A(4-)
  Homologues of hydrolase (LOC_OS02G47780.1) = any of Vigun03g266600.v1.2, Vigun02g131000.v1.2

Genes (2): Vigun02g131000.v1.2, Vigun03g266600.v1.2